Formaldehyde assimilation via RuMP pathway in Bacillus taeanensis

Class: One-carbon metabolism. Proteins placed by automatic annotation (unreviewed entries).

Sub-pathway: D-fructose 6-phosphate from D-ribulose 5-phosphate and formaldehyde
Step 1 of 2: 3-hexulose-6-phosphate synthase (EC 4.1.2.43). Genes: hxlA (DS031_17685, A0A366XPB9), hxlA (DS031_19705, A0A366XQB1)
  D-ribulose 5-phosphate + formaldehyde = D-arabino-hex-3-ulose 6-phosphate [RHEA:25201]
